Organism: Drosophila willistoni. Proteins placed by automatic annotation (unreviewed entries).

Member: glycine hydroxymethyltransferase (EC 2.1.2.1). Genes: Dwil\GK19730 (Dwil_GK19730, B4MTC0)
  (6R)-5,10-methylene-5,6,7,8-tetrahydrofolate + glycine + H2O = (6S)-5,6,7,8-tetrahydrofolate + L-serine [RHEA:15481]
Member: methylenetetrahydrofolate dehydrogenase (NADP(+)) (EC 1.5.1.5); methenyltetrahydrofolate cyclohydrolase (EC 3.5.4.9); formate--tetrahydrofolate ligase (EC 6.3.4.3). Genes: Dwil\GK11804 (Dwil_GK11804, B4NAY8)
  (6R)-5,10-methylene-5,6,7,8-tetrahydrofolate + NADP(+) = (6R)-5,10-methenyltetrahydrofolate + NADPH [RHEA:22812]
  (6R)-5,10-methenyltetrahydrofolate + H2O = (6R)-10-formyltetrahydrofolate + H(+) [RHEA:23700]
  (6S)-5,6,7,8-tetrahydrofolate + formate + ATP = (6R)-10-formyltetrahydrofolate + ADP + phosphate [RHEA:20221]
Member: methenyltetrahydrofolate cyclohydrolase (EC 3.5.4.9); methylenetetrahydrofolate dehydrogenase (NADP(+)) (EC 1.5.1.5); formate--tetrahydrofolate ligase (EC 6.3.4.3). Genes: Dwil\GK11804 (Dwil_GK11804, A0A0Q9WV13)
  (6R)-5,10-methenyltetrahydrofolate + H2O = (6R)-10-formyltetrahydrofolate + H(+) [RHEA:23700]
  (6R)-5,10-methylene-5,6,7,8-tetrahydrofolate + NADP(+) = (6R)-5,10-methenyltetrahydrofolate + NADPH [RHEA:22812]
  (6S)-5,6,7,8-tetrahydrofolate + formate + ATP = (6R)-10-formyltetrahydrofolate + ADP + phosphate [RHEA:20221]
Other members. Genes: Dwil\GK17165 (Dwil_GK17165, B4MKM9)

Pathway: tetrahydrofolate interconversion (one-carbon metabolism) in Drosophila willistoni.
